# Benzoate degradation - Conchiformibius kuhniae
KEGG pathway ckh00362
Organism: Conchiformibius kuhniae (Prokaryotes > Bacteria > Betaproteobacteria > Conchiformibius)
Genes are placed on KEGG's reference pathway by orthology. The organism may not use every step.
Class: Metabolism > Xenobiotics biodegradation and metabolism

## Reactions
Cyclohexane-1-carboxylate => trans-4-Hydroxycyclohexanecarboxylate. Cyclohexane-1-carboxylate + 2 Reduced ferredoxin + Oxygen + 2 H+ <=> trans-4-Hydroxycyclohexanecarboxylate + 2 Oxidized ferredoxin + H2O (R13327, EC 1.14.15.40). Catalysed by ferredoxin, 2Fe-2S: fdx (LVJ77_06910).
Acetoacetyl-CoA => Acetyl-CoA. 2 Acetyl-CoA <=> CoA + Acetoacetyl-CoA (R00238, EC 2.3.1.9). Catalysed by acetyl-CoA C-acetyltransferase: LVJ77_02075.
